Organism: Solanum tuberosum
Source: MapMan bin assignment (PLAZA 5.0)

Component (1):
- LOC102592371 (uncharacterized LOC102592371)

Endonuclease component (1):
PGSC0003DMG400014341

MapMan bin: Cell cycle organisation > mitosis and meiosis > meiotic recombination > meiotic crossover > class I interference-sensitive crossover pathway > SHOC1-PTD heterodimer
Identifier: 13.3.5.5.1.4
Parent bin: Cell cycle organisation > mitosis and meiosis > meiotic recombination > meiotic crossover > class I interference-sensitive crossover pathway
Child terms with annotated genes: Cell cycle organisation > mitosis and meiosis > meiotic recombination > meiotic crossover > class I interference-sensitive crossover pathway > SHOC1-PTD heterodimer > component PTD (1); Cell cycle organisation > mitosis and meiosis > meiotic recombination > meiotic crossover > class I interference-sensitive crossover pathway > SHOC1-PTD heterodimer > endonuclease component SHOC1/ZIP2 (1)
